A6KLT8
Organism: Rattus norvegicus (translated from human by orthology)
Evidence: text mining, prediction, high-throughput screens or automatic expansion of pathway diagrams; not curated as such by hand
Identifier: A6KLT8

Text-mined or predicted regulation:
E2f4 regulates transcription of A6KLT8 [HTRIdb, PAZAR, DoRothEA confidence D; PMID 17531812]
Transcription factors without a cited paper, each regulates transcription of A6KLT8: A0A8I5ZMQ8, Ets1, Runx1, Tp53 [PAZAR, DoRothEA confidence D]